Pathway: Aminoacyl-tRNA biosynthesis - Streptomyces phaeoluteigriseus
KEGG pathway sphw00970
Organism: Streptomyces phaeoluteigriseus (Prokaryotes > Bacteria > Actinomycetota > Streptomyces)
Genes are placed on KEGG's reference pathway by orthology. The organism may not use every step.
Class: Genetic Information Processing > Translation

[Reactions]
L-Tyrosine => L-Tyrosyl-tRNA(Tyr). ATP + L-Tyrosine + tRNA(Tyr) <=> AMP + Diphosphate + L-Tyrosyl-tRNA(Tyr) (R02918, EC 6.1.1.1). Catalysed by tyrosyl-tRNA synthetase: tyrS (NFX46_29715).
L-Alanine => L-Alanyl-tRNA. ATP + L-Alanine + tRNA(Ala) <=> AMP + Diphosphate + L-Alanyl-tRNA (R03038, EC 6.1.1.7). Catalysed by alanyl-tRNA synthetase: alaS (NFX46_27950).
L-Arginine => L-Arginyl-tRNA(Arg). ATP + L-Arginine + tRNA(Arg) <=> AMP + Diphosphate + L-Arginyl-tRNA(Arg) (R03646, EC 6.1.1.19). Catalysed by arginyl-tRNA synthetase: argS (NFX46_02830), NFX46_06630.
L-Asparaginyl-tRNA(Asn) => L-Aspartyl-tRNA(Asn). L-Asparaginyl-tRNA(Asn) + L-Glutamate + Orthophosphate + ADP <=> L-Aspartyl-tRNA(Asn) + L-Glutamine + ATP + H2O (R04212, EC 6.3.5.6). Catalysed by aspartyl-tRNA(Asn)/glutamyl-tRNA(Gln) amidotransferase subunit A: NFX46_20780, NFX46_35055, gatA (NFX46_07380); aspartyl-tRNA(Asn)/glutamyl-tRNA(Gln) amidotransferase subunit B: gatB (NFX46_07390); aspartyl-tRNA(Asn)/glutamyl-tRNA(Gln) amidotransferase subunit C: gatC (NFX46_07375).
L-Cysteine => L-Cysteinyl-tRNA(Cys). ATP + L-Cysteine + tRNA(Cys) <=> AMP + Diphosphate + L-Cysteinyl-tRNA(Cys) (R03650, EC 6.1.1.16). Catalysed by cysteinyl-tRNA synthetase: cysS (NFX46_38035).
Glutaminyl-tRNA => L-Glutamyl-tRNA(Gln). Glutaminyl-tRNA + L-Glutamate + Orthophosphate + ADP <=> L-Glutamyl-tRNA(Gln) + L-Glutamine + ATP + H2O (R03905, EC 6.3.5.7). Catalysed by aspartyl-tRNA(Asn)/glutamyl-tRNA(Gln) amidotransferase subunit A: NFX46_20780, NFX46_35055, gatA; aspartyl-tRNA(Asn)/glutamyl-tRNA(Gln) amidotransferase subunit B: gatB; aspartyl-tRNA(Asn)/glutamyl-tRNA(Gln) amidotransferase subunit C: gatC.
Glycine => Glycyl-tRNA(Gly). ATP + Glycine + tRNA(Gly) <=> AMP + Diphosphate + Glycyl-tRNA(Gly) (R03654, EC 6.1.1.14). Catalysed by glycyl-tRNA synthetase: NFX46_33395.
L-Histidine => L-Histidyl-tRNA(His). ATP + L-Histidine + tRNA(His) <=> AMP + Diphosphate + L-Histidyl-tRNA(His) (R03655, EC 6.1.1.21). Catalysed by histidyl-tRNA synthetase: hisS (NFX46_27980).
L-Isoleucine => L-Isoleucyl-tRNA(Ile). ATP + L-Isoleucine + tRNA(Ile) <=> AMP + Diphosphate + L-Isoleucyl-tRNA(Ile) (R03656, EC 6.1.1.5). Catalysed by isoleucyl-tRNA synthetase: ileS (NFX46_31160).
L-Leucine => L-Leucyl-tRNA. ATP + L-Leucine + tRNA(Leu) <=> AMP + Diphosphate + L-Leucyl-tRNA (R03657, EC 6.1.1.4). Catalysed by leucyl-tRNA synthetase: leuS (NFX46_33730).
L-Lysine => L-Lysyl-tRNA. ATP + L-Lysine + tRNA(Lys) <=> AMP + Diphosphate + L-Lysyl-tRNA (R03658, EC 6.1.1.6). Catalysed by lysyl-tRNA synthetase, class I: lysS (NFX46_02835); lysyl-tRNA synthetase, class II: NFX46_02425.
L-Methionine => L-Methionyl-tRNA. ATP + L-Methionine + tRNA(Met) <=> AMP + Diphosphate + L-Methionyl-tRNA (R03659, EC 6.1.1.10). Catalysed by methionyl-tRNA synthetase: metG (NFX46_00500).
L-Methionyl-tRNA + 10-Formyltetrahydrofolate <=> Tetrahydrofolate + N-Formylmethionyl-tRNA (R03940, EC 2.1.2.9). Catalysed by methionyl-tRNA formyltransferase: NFX46_23430, fmt (NFX46_27815).
L-Phenylalanine => L-Phenylalanyl-tRNA(Phe). ATP + L-Phenylalanine + tRNA(Phe) <=> AMP + Diphosphate + L-Phenylalanyl-tRNA(Phe) (R03660, EC 6.1.1.20). Catalysed by phenylalanyl-tRNA synthetase alpha chain: pheS (NFX46_28495); phenylalanyl-tRNA synthetase beta chain: pheT (NFX46_28490).
L-Proline => L-Prolyl-tRNA(Pro). ATP + L-Proline + tRNA(Pro) <=> AMP + Diphosphate + L-Prolyl-tRNA(Pro) (R03661, EC 6.1.1.15). Catalysed by prolyl-tRNA synthetase: proS (NFX46_07945), NFX46_08355.
L-Serine => L-Seryl-tRNA(Ser). ATP + L-Serine + tRNA(Ser) <=> AMP + Diphosphate + L-Seryl-tRNA(Ser) (R03662, EC 6.1.1.11). Catalysed by seryl-tRNA synthetase: serS (NFX46_39555), serS (NFX46_01575).
L-Threonine => L-Threonyl-tRNA(Thr). ATP + L-Threonine + tRNA(Thr) <=> AMP + Diphosphate + L-Threonyl-tRNA(Thr) (R03663, EC 6.1.1.3). Catalysed by threonyl-tRNA synthetase: thrS (NFX46_28110), thrS (NFX46_00600).
L-Tryptophan => L-Tryptophanyl-tRNA(Trp). ATP + L-Tryptophan + tRNA(Trp) <=> AMP + Diphosphate + L-Tryptophanyl-tRNA(Trp) (R03664, EC 6.1.1.2). Catalysed by tryptophanyl-tRNA synthetase: trpS (NFX46_02690), trpS (NFX46_04450).
L-Valine => L-Valyl-tRNA(Val). ATP + L-Valine + tRNA(Val) <=> AMP + Diphosphate + L-Valyl-tRNA(Val) (R03665, EC 6.1.1.9). Catalysed by valyl-tRNA synthetase: NFX46_34025.
L-Aspartate => L-Aspartyl-tRNA(Asp). tRNA(Asp) + L-Aspartate + ATP <=> L-Aspartyl-tRNA(Asp) + Diphosphate + AMP (R05577, EC 6.1.1.12). Catalysed by aspartyl-tRNA synthetase: aspS (NFX46_00430).
L-Glutamate => L-Glutamyl-tRNA(Glu). tRNA(Glu) + L-Glutamate + ATP <=> L-Glutamyl-tRNA(Glu) + Diphosphate + AMP (R05578, EC 6.1.1.17). Catalysed by glutamyl-tRNA synthetase: gltX (NFX46_07640).
L-Serine => L-Seryl-tRNA(Sec). ATP + L-Serine + tRNA(Sec) <=> AMP + Diphosphate + L-Seryl-tRNA(Sec) (R08218, EC 6.1.1.11). Catalysed by seryl-tRNA synthetase: serS.

[Other genes on the map]
NFX46_33745: tRNA-Ala [K14218]
NFX46_33760: tRNA-Ala [K14218]
NFX46_36870: tRNA-Ala [K14218]
NFX46_00075: tRNA-Ala [K14218]
NFX46_37045: tRNA-Arg [K14219]
NFX46_06620: tRNA-Arg [K14219]
NFX46_34370: tRNA-Arg [K14219]
NFX46_39200: tRNA-Arg [K14219]
NFX46_33165: tRNA-Asn [K14220]
NFX46_33170: tRNA-Asn [K14220]
NFX46_38805: tRNA-Asp [K14221]
NFX46_38820: tRNA-Asp [K14221]
NFX46_28225: tRNA-Cys [K14222]
NFX46_35565: tRNA-Cys [K14222]
NFX46_36455: tRNA-Gln [K14223]
NFX46_07650: tRNA-Gln [K14223]
NFX46_07665: tRNA-Gln [K14223]
NFX46_07655: tRNA-Glu [K14224]
NFX46_07660: tRNA-Glu [K14224]
NFX46_07670: tRNA-Glu [K14224]
NFX46_38800: tRNA-Glu [K14224]
NFX46_38885: tRNA-Gly [K14225]
NFX46_01110: tRNA-Gly [K14225]
NFX46_28220: tRNA-Gly [K14225]
NFX46_34060: tRNA-Gly [K14225]
NFX46_38890: tRNA-Gly [K14225]
NFX46_38915: tRNA-Gly [K14225]
NFX46_34915: tRNA-His [K14226]
NFX46_00045: tRNA-Ile [K14227]
NFX46_36300: tRNA-Leu [K14228]
NFX46_11640: tRNA-Leu [K14228]
NFX46_35345: tRNA-Leu [K14228]
NFX46_00160: tRNA-Leu [K14228]
NFX46_28910: tRNA-Leu [K14228]
NFX46_30800: tRNA-Leu [K14228]
NFX46_38765: tRNA-Lys [K14229]
NFX46_35020: tRNA-Lys [K14229]
NFX46_35090: tRNA-Lys [K14229]
NFX46_35110: tRNA-Lys [K14229]
NFX46_03535: tRNA-Met [K14230]
NFX46_06015: tRNA-Met [K14230]
NFX46_06025: tRNA-Met [K14230]
NFX46_23750: tRNA-Met [K14230]
NFX46_38710: tRNA-Met [K14230]
NFX46_33160: tRNA-Ile [K14230]
NFX46_38810: tRNA-Phe [K14231]
NFX46_12915: tRNA-Pro [K14232]
NFX46_01700: tRNA-Pro [K14232]
NFX46_12825: tRNA-Pro [K14232]
NFX46_34055: tRNA-Pro [K14232]
NFX46_13160: tRNA-Pro [K14232]
NFX46_39370: tRNA-Ser [K14233]
NFX46_39060: tRNA-Ser [K14233]
NFX46_39565: tRNA-Ser [K14233]
NFX46_38950: tRNA-Ser [K14233]
NFX46_39205: tRNA-Ser [K14233]
NFX46_38005: tRNA-Thr [K14234]
NFX46_02170: tRNA-Thr [K14234]
NFX46_03530: tRNA-Thr [K14234]
NFX46_08580: tRNA-Thr [K14234]
NFX46_03640: tRNA-Trp [K14235]
NFX46_03500: tRNA-Tyr [K14236]
NFX46_28130: tRNA-Val [K14237]
NFX46_28230: tRNA-Val [K14237]
NFX46_28235: tRNA-Val [K14237]
NFX46_28240: tRNA-Val [K14237]
NFX46_28170: tRNA-Val [K14237]
NFX46_32570: tRNA-Val [K14237]
